Organism: Capsicum baccatum. Proteins placed by automatic annotation (unreviewed entries).

Sub-pathway: lanosterol from farnesyl diphosphate
Step 2 of 3: squalene monooxygenase (EC 1.14.14.17). Genes: CQW23_28743 (A0A2G2VHD8), CQW23_20581 (A0A2G2W944), CQW23_10721 (A0A2G2X0F6), CQW23_03314 (A0A2G2XBH0)
  squalene + reduced [NADPH--hemoprotein reductase] + O2 = (S)-2,3-epoxysqualene + oxidized [NADPH--hemoprotein reductase] + H2O + H(+) [RHEA:25282]

Pathway: lanosterol biosynthesis (terpene metabolism) in Capsicum baccatum.
